Pathway: Vitamin B6 metabolism - Corynebacterium marinum
KEGG pathway cmq00750
Organism: Corynebacterium marinum (Prokaryotes > Bacteria > Actinomycetota > Corynebacterium)
The steps and any description are KEGG's general ones. This genome's genes are matched to them by orthology.
Class: Metabolism > Metabolism of cofactors and vitamins

## Reactions
2-Oxo-3-hydroxy-4-phosphobutanoate <=> O-Phospho-4-hydroxy-L-threonine. O-Phospho-4-hydroxy-L-threonine + 2-Oxoglutarate <=> 2-Oxo-3-hydroxy-4-phosphobutanoate + L-Glutamate (R05085, EC 2.6.1.52). Catalysed by phosphoserine aminotransferase: serC (B840_03185).
D-Ribose 5-phosphate + D-Glyceraldehyde 3-phosphate + L-Glutamine => Pyridoxal phosphate. D-Ribose 5-phosphate + D-Glyceraldehyde 3-phosphate + L-Glutamine <=> Pyridoxal phosphate + L-Glutamate + 3 H2O + Orthophosphate (R10089, EC 4.3.3.6). Catalysed by pyridoxal 5'-phosphate synthase pdxS subunit: pdxS (B840_09720); pyridoxal 5'-phosphate synthase pdxT subunit: pdxT (B840_09725).
O-Phospho-4-hydroxy-L-threonine => 4-Hydroxy-L-threonine. O-Phospho-4-hydroxy-L-threonine + H2O <=> 4-Hydroxy-L-threonine + Orthophosphate (R05086, EC 4.2.3.1). Catalysed by threonine synthase: thrC (B840_08680).
Pyridoxal => Pyridoxal phosphate. ATP + Pyridoxal <=> ADP + Pyridoxal phosphate (R00174, EC 2.7.1.35). Catalysed by pyridoxine kinase: pdxY (B840_09135).
Pyridoxine => Pyridoxine phosphate. ATP + Pyridoxine <=> ADP + Pyridoxine phosphate (R01909, EC 2.7.1.35). Catalysed by pyridoxine kinase: pdxY.
Pyridoxamine => Pyridoxamine phosphate. ATP + Pyridoxamine <=> ADP + Pyridoxamine phosphate (R02493, EC 2.7.1.35). Catalysed by pyridoxine kinase: pdxY.

## Modules complete in this genome
Pyridoxal phosphate biosynthesis, R5P + glyceraldehyde-3P + glutamine => pyridoxal-P (M00916)
